# Starch and sucrose metabolism - Gordonia iterans
KEGG pathway git00500
Organism: Gordonia iterans (Prokaryotes > Bacteria > Actinomycetota > Gordonia)
Derived from the reference map by orthology, which does not show that the pathway is active here.
Class: Metabolism > Carbohydrate metabolism

[Trehalose biosynthesis, D-glucose-1P => trehalose (module M00565, partly present)]
1) D-Glucose 1-phosphate => ADP-glucose. ATP + D-Glucose 1-phosphate <=> Diphosphate + ADP-glucose (R00948, EC 2.7.7.27). Catalysed by glucose-1-phosphate adenylyltransferase: glgC (C6V83_14670).
2) ADP-glucose => Amylose. Reaction R02421. No gene is listed for this step.
3) Amylose <=> Starch (R02110, EC 2.4.1.18). Catalysed by 1,4-alpha-glucan branching enzyme: C6V83_07885; 1,4-alpha-glucan branching enzyme: C6V83_14440.
4) Starch => Maltodextrin. Reaction R11261. No gene is listed for this step.
5) Maltodextrin <=> 1-alpha-D-[(1->4)-alpha-D-Glucosyl](n-1)-alpha-D-glucopyranoside (R01824, EC 5.4.99.15). Catalysed by (1->4)-alpha-D-glucan 1-alpha-D-glucosylmutase: treY (C6V83_12550).
6) 1-alpha-D-[(1->4)-alpha-D-Glucosyl](n-1)-alpha-D-glucopyranoside => alpha,alpha-Trehalose. Reaction R11256. No gene is listed for this step.

[Further reactions]
  D-Glucose 1-phosphate => UDP-glucose. UTP + D-Glucose 1-phosphate <=> Diphosphate + UDP-glucose (R00289, EC 2.7.7.9). Catalysed by UTP--glucose-1-phosphate uridylyltransferase: C6V83_05240.
  D-Glucose 1-phosphate <=> D-Glucose 6-phosphate (R08639, EC 5.4.2.2). Catalysed by phosphoglucomutase: C6V83_15140.
  D-Glucose => D-Glucose 6-phosphate. ATP + D-Glucose <=> ADP + D-Glucose 6-phosphate (R00299, EC 2.7.1.2). Catalysed by glucokinase: C6V83_12880.
  D-Glucose 6-phosphate <=> D-Fructose 6-phosphate (R00771, EC 5.3.1.9). Catalysed by glucose-6-phosphate isomerase: C6V83_04965.
  UDP-glucose + D-Glucose 6-phosphate => alpha,alpha'-Trehalose 6-phosphate. UDP-glucose + alpha-D-Glucose 6-phosphate <=> UDP + alpha,alpha'-Trehalose 6-phosphate (R02737, EC 2.4.1.15). Catalysed by trehalose 6-phosphate synthase: C6V83_17380.
  alpha,alpha'-Trehalose 6-phosphate => alpha,alpha-Trehalose. alpha,alpha'-Trehalose 6-phosphate + H2O <=> alpha,alpha-Trehalose + Orthophosphate (R02778, EC 3.1.3.12). Catalysed by trehalose 6-phosphate phosphatase: otsB (C6V83_17385).
  Cellobiose => D-Glucose. Cellobiose + H2O <=> 2 D-Glucose (R00306, EC 3.2.1.21). Catalysed by beta-glucosidase: C6V83_03075, C6V83_05545.
  Cellodextrin => Cellobiose + D-Glucose. Cellodextrin + (n-2) H2O <=> (n-2) D-Glucose + Cellobiose (R02887, EC 3.2.1.21). Catalysed by beta-glucosidase: C6V83_03075, C6V83_05545.
  Maltose => D-Glucose. Maltose + H2O <=> 2 D-Glucose (R00028, EC 3.2.1.20). Catalysed by alpha-glucosidase: C6V83_08605.
  Sucrose => D-Glucose + D-Fructose. Sucrose + H2O <=> D-Fructose + D-Glucose (R00801, EC 3.2.1.20). Catalysed by alpha-glucosidase: C6V83_08605.
  beta-D-Glucoside => D-Glucose. beta-D-Glucoside + H2O <=> D-Glucose + ROH (R03527, EC 3.2.1.21). Catalysed by beta-glucosidase: C6V83_03075, C6V83_05545.

[Compounds on the reference map, across all species]
UDP-glucose; D-Glucose; D-Fructose 6-phosphate; Sucrose; D-Glucose 6-phosphate; D-Fructose; D-Glucose 1-phosphate; Cellobiose; Maltose; Isomaltose; Starch; Dextran; GDP-glucose; ADP-glucose; CDP-glucose; beta-D-Glucose 1-phosphate; alpha,alpha'-Trehalose 6-phosphate; Amylose; Dextrin; Cellulose; beta-D-Glucoside; 1,3-beta-D-Glucan; Cyclomaltodextrin; alpha,alpha-Trehalose; alpha-D-Glucose 1,6-bisphosphate; Levanbiose; Cellodextrin; Maltodextrin; Sucrose 6'-phosphate; Maltose 6'-phosphate; (2,1-beta-D-Fructosyl)n; 6-Phospho-beta-D-glucosyl-(1,4)-D-glucose; 3-Ketosucrose; Levan; 1-alpha-D-[(1->4)-alpha-D-Glucosyl](n-1)-alpha-D-glucopyranoside; Sucrose 6-phosphate; alpha-Maltose 1-phosphate

[Related pathways]
  Glycolysis / Gluconeogenesis; Amino sugar and nucleotide sugar metabolism
